Organism: Homo sapiens
Evidence: text mining, prediction, high-throughput screens or automatic expansion of pathway diagrams; not curated as such by hand

Text-mined or predicted regulation:
1. ZBTB4 (Zinc finger and BTB domain-containing protein 4) induces transcription of [this gene product] [ExTRI; PMID 20144594]
2. Transcription factors without a cited paper, each regulates transcription of [this gene product]: CEBPA, CTCF, E2F1, E2F4, ETS1, FOXA1, FOXP1, STAT1 [PAZAR, DoRothEA confidence D]; SMAD5 [ReMap, DoRothEA confidence D]; SRF, TAF1, ZBTB33 [ENCODE-proximal]

Target: RPS15A
Identifier: P62244
Protein name: Small ribosomal subunit protein uS8